GMP biosynthesis in Flavobacterium aciduliphilum

Class: Purine metabolism. Proteins placed by automatic annotation (unreviewed entries).

Sub-pathway: GMP from XMP (L-Gln route)
Step 1 of 1: GMP synthase (glutamine-hydrolyzing) (EC 6.3.5.2). Genes: guaA (CLV55_101321, A0A328YNK6)
  XMP + L-glutamine + ATP + H2O = GMP + L-glutamate + AMP + diphosphate + 2 H(+) [RHEA:11680]
